Organism: Neolamprologus brichardi. Proteins placed by automatic annotation (unreviewed entries).

Member: cholesterol monooxygenase (side-chain-cleaving) (EC 1.14.15.6). Genes: ENSNBRG00000017032.1 (A0A3Q4HJJ5)
  6 reduced [adrenodoxin] + cholesterol + 3 O2 + 6 H(+) = 4-methylpentanal + pregnenolone + 6 oxidized [adrenodoxin] + 4 H2O [RHEA:35739]

Pathway: C21-steroid hormone metabolism (lipid metabolism) in Neolamprologus brichardi.
